Carbohydrate-active enzymes of one genome, by CAZy family (locus or protein name [GenBank protein]).
Glycoside Hydrolases (GH) in 48 proteins; GlycosylTransferases (GT) in 49 proteins; Polysaccharide Lyases (PL) in 2 proteins; Carbohydrate Esterases (CE) in 6 proteins; Carbohydrate-Binding Modules (CBM) in 9 proteins

GH1 (2): ACAD28_00835 [XYX58189.1]; ACAD28_02223 [XYX59547.1]
GH2 (3): ACAD28_00320 [XYX57681.1]; ACAD28_02090 [XYX59415.1]; ACAD28_00129 [XYX57490.1]
GH3 (3): ACAD28_00996 [XYX58346.1]; ACAD28_00902 [XYX58253.1]; ACAD28_00254 [XYX57615.1]
GH4 (1): ACAD28_00313 [XYX57674.1]
GH5+CBM2 (1): ACAD28_02394 [XYX59715.1]
GH10 (2): ACAD28_01661 [XYX58996.1]; ACAD28_00779 [XYX58136.1]
GH13 (8): ACAD28_01362 [XYX58705.1]; ACAD28_02486 [XYX59803.1]; ACAD28_00482 [XYX57841.1]; ACAD28_02759 [XYX60069.1]; ACAD28_01397 (TreZ) [XYX58740.1]; ACAD28_01398 (TreY) [XYX58741.1]; ACAD28_02354 (Tres_2) [XYX59675.1]; ACAD28_01703 (Tres_1) [XYX59037.1]
GH15 (2): ACAD28_00784 [XYX58141.1]; ACAD28_01029 [XYX58378.1]
GH18 (1): ACAD28_00083 [XYX57444.1]
GH26 (3): ACAD28_02656 [XYX59970.1]; ACAD28_02657 [XYX59971.1]; ACAD28_02227 (OpgC) [XYX59551.1]
GH28 (1): ACAD28_02834 [XYX60143.1]
GH32 (4): ACAD28_00566 [XYX57924.1]; ACAD28_00367 [XYX57728.1]; ACAD28_00361 [XYX57722.1]; ACAD28_00362 [XYX57723.1]
GH35 (1): ACAD28_02665 [XYX59979.1]
GH36 (1): ACAD28_00280 [XYX57641.1]
GH38 (2): ACAD28_01222 [XYX58567.1]; ACAD28_00312 [XYX57673.1]
GH51 (3): ACAD28_02386 (fragment) [XYX59707.1]; ACAD28_02385 (fragment) [XYX59706.1]; ACAD28_00269 [XYX57630.1]
GH68 (1): ACAD28_00567 [XYX57925.1]
GH114 (1): ACAD28_00412 [XYX57773.1]
GH127 (1): ACAD28_00742 [XYX58100.1]
GHnc (1): ACAD28_00300 [XYX57661.1]
GT1 (4): ACAD28_00274 [XYX57635.1]; ACAD28_00163 [XYX57524.1]; ACAD28_00438 [XYX57799.1]; ACAD28_00358 [XYX57719.1]
GT2 (14): ACAD28_02230 [XYX59554.1]; ACAD28_00974 [XYX58325.1]; ACAD28_00970 [XYX58321.1]; ACAD28_01593 (fragment) [XYX58929.1]; ACAD28_02057 [XYX59382.1]; ACAD28_02269 [XYX59591.1]; ACAD28_01311 [XYX58654.1]; ACAD28_02828 [XYX60137.1]; ACAD28_00971 [XYX58322.1]; ACAD28_00973 [XYX58324.1]; ACAD28_01240 [XYX58585.1]; ACAD28_02296 [XYX59618.1]; ACAD28_00985 [XYX58336.1]; ACAD28_00976 [XYX58327.1]
GT2+GT2 (1): ACAD28_00776 [XYX58133.1]
GT4 (13): ACAD28_00961 [XYX58312.1]; ACAD28_00928 [XYX58279.1]; ACAD28_01588 [XYX58924.1]; ACAD28_02920 [XYX60228.1]; ACAD28_00770 [XYX58127.1]; ACAD28_01707 (GlgA) [XYX59041.1]; ACAD28_01701 [XYX59035.1]; ACAD28_00656 [XYX58014.1]; ACAD28_02652 (MshA) [XYX59966.1]; ACAD28_00437 [XYX57798.1]; ACAD28_00768 [XYX58125.1]; ACAD28_00657 [XYX58015.1]; ACAD28_01570 [XYX58907.1]
GT9 (3): ACAD28_02650 (GpH) [XYX59964.1]; ACAD28_02641 [XYX59955.1]; ACAD28_02659 [XYX59973.1]
GT20 (1): ACAD28_01042 [XYX58391.1]
GT28 (1): ACAD28_01851 (MurG) [XYX59180.1]
GT35 (1): ACAD28_01363 (GlgP) [XYX58706.1]
GT39 (1): ACAD28_02357 [XYX59678.1]
GT51 (2): ACAD28_00869 [XYX58222.1]; ACAD28_00873 [XYX58225.1]
GT94 (1): ACAD28_00777 [XYX58134.1]
GT119 (2): ACAD28_01852 (FtsW) [XYX59181.1]; ACAD28_00021 [XYX57383.1]
GTnc (5): ACAD28_00694 [XYX58052.1]; ACAD28_00497 [XYX57855.1]; ACAD28_02651 [XYX59965.1]; ACAD28_01242 [XYX58587.1]; ACAD28_01591 [XYX58927.1]
PL1 (1): ACAD28_02660 [XYX59974.1]
PLnc (1): ACAD28_00765 (fragment) [XYX58122.1]
CE7 (1): ACAD28_00167 [XYX57528.1]
CE8+CE8 (1): ACAD28_00242 [XYX57603.1]
CE8+CE8+CE8 (1): ACAD28_00243 (fragment) [XYX57604.1]
CE9 (1): ACAD28_02113 (NagA) [XYX59438.1]
CE14 (2): ACAD28_02216 (McA) [XYX59540.1]; ACAD28_02156 [XYX59480.1]
CBM22+GH10 (1): ACAD28_01662 [XYX58997.1]
CBM48+GH13 (4): ACAD28_00709 (Glgx_1) [XYX58067.1]; ACAD28_01361 (GlgB) [XYX58704.1]; ACAD28_01365 [XYX58708.1]; ACAD28_01399 (Glgx_2) [XYX58742.1]
CBM50+CBM50+CBM50+GH184 (1): ACAD28_01864 [XYX59193.1]
CBM63 (2): ACAD28_00145 (fragment) [XYX57506.1]; ACAD28_01452 (fragment) [XYX58791.1]

This is Clavibacter nebraskensis CDK057.